MapMan bin: Cytoskeleton organisation > microtubular network > microtubule Tubulin heterodimer formation > gamma-Tubulin Ring Complex (gamma-TuRC) > gamma tubulin component TUG1
Species: Olea europaea
Database: MapMan bin assignment (PLAZA 5.0)
Identifier: 20.1.2.1.1
Parent bin: Cytoskeleton organisation > microtubular network > microtubule Tubulin heterodimer formation > gamma-Tubulin Ring Complex (gamma-TuRC)

Genes assigned to this bin (1):
- Oeu045482.2
